Organism: Rattus norvegicus (translated from human by orthology)

Regulation collected from pathway and interaction resources:
A0A0G2JSI8 regulates transcription of [this gene product] [HTRIdb; PMID 20610535]

Target: A6I0X4
Identifier: A6I0X4